# One carbon pool by folate - Deinococcus aquaticus
KEGG pathway daqu00670
Organism: Deinococcus aquaticus (Prokaryotes > Bacteria > Deinococcota > Deinococcus)
The steps and any description are KEGG's general ones. This genome's genes are matched to them by orthology.
Class: Metabolism > Metabolism of cofactors and vitamins

## C1-unit interconversion, prokaryotes (module M00140, partly present)
1) Tetrahydrofolate <=> 5,10-Methylenetetrahydrofolate. 5,10-Methylenetetrahydrofolate + Glycine + H2O <=> Tetrahydrofolate + L-Serine (R00945, EC 2.1.2.1). Catalysed by glycine hydroxymethyltransferase: M8445_06680.
2) 5,10-Methylenetetrahydrofolate <=> 5,10-Methenyltetrahydrofolate. 5,10-Methylenetetrahydrofolate + NADP+ <=> 5,10-Methenyltetrahydrofolate + NADPH (R01220, EC 1.5.1.5). Catalysed by methylenetetrahydrofolate dehydrogenase (NADP+) / methenyltetrahydrofolate cyclohydrolase: M8445_13320, M8445_14880.
3) 5,10-Methenyltetrahydrofolate <=> 10-Formyltetrahydrofolate. 5,10-Methenyltetrahydrofolate + H2O <=> 10-Formyltetrahydrofolate + H+ (R01655, EC 3.5.4.9). Catalysed by methylenetetrahydrofolate dehydrogenase (NADP+) / methenyltetrahydrofolate cyclohydrolase: M8445_13320, M8445_14880.
4) 10-Formyltetrahydrofolate <=> Tetrahydrofolate. Reaction R00943. No gene is listed for this step.

## Further reactions
5-Methyltetrahydrofolate <=> Tetrahydrofolate. 5-Methyltetrahydrofolate + L-Homocysteine <=> Tetrahydrofolate + L-Methionine (R00946, EC 2.1.1.13). Catalysed by 5-methyltetrahydrofolate--homocysteine methyltransferase: metH (M8445_13870).
Tetrahydrofolate <=> 5,10-Methylenetetrahydrofolate. [Protein]-S8-aminomethyldihydrolipoyllysine + Tetrahydrofolate <=> Dihydrolipoylprotein + 5,10-Methylenetetrahydrofolate + Ammonia (R04125, EC 2.1.2.10). Catalysed by glycine cleavage system T protein (aminomethyltransferase): gcvT (M8445_08075).
5,10-Methylenetetrahydrofolate <=> Dihydrofolate. dUMP + 5,10-Methylenetetrahydrofolate <=> Dihydrofolate + dTMP (R02101, EC 2.1.1.45). Catalysed by thymidylate synthase: M8445_04915.
Dihydrofolate <=> Tetrahydrofolate. Tetrahydrofolate + NAD+ <=> Dihydrofolate + NADH + H+ (R00936, EC 1.5.1.3). Catalysed by dihydrofolate reductase: M8445_04925.
Dihydrofolate <=> Tetrahydrofolate. Tetrahydrofolate + NADP+ <=> Dihydrofolate + NADPH + H+ (R00939, EC 1.5.1.3). Catalysed by dihydrofolate reductase: M8445_04925.
5,10-Methenyltetrahydrofolate => Folinic acid. Folinic acid <=> 5,10-Methenyltetrahydrofolate + H2O (R02300, EC 2.1.2.10). Catalysed by glycine cleavage system T protein (aminomethyltransferase): gcvT.
Folinic acid => 5,10-Methenyltetrahydrofolate. ATP + Folinic acid + H+ <=> ADP + Orthophosphate + 5,10-Methenyltetrahydrofolate (R02301, EC 6.3.3.2). Catalysed by 5-formyltetrahydrofolate cyclo-ligase: M8445_04215, M8445_08210.
5,10-Methenyltetrahydrofolate => Tetrahydrofolate. 5'-Phosphoribosylglycinamide + 5,10-Methenyltetrahydrofolate + H2O <=> 5'-Phosphoribosyl-N-formylglycinamide + Tetrahydrofolate (R04326, EC 2.1.2.2). Catalysed by phosphoribosylglycinamide formyltransferase 1: M8445_11090.
10-Formyltetrahydrofolate => Tetrahydrofolate. 10-Formyltetrahydrofolate + H2O <=> Formate + Tetrahydrofolate (R00944, EC 3.5.1.10). Catalysed by formyltetrahydrofolate deformylase: purU (M8445_11300).
10-Formyltetrahydrofolate => Tetrahydrofolate. L-Methionyl-tRNA + 10-Formyltetrahydrofolate <=> Tetrahydrofolate + N-Formylmethionyl-tRNA (R03940, EC 2.1.2.9). Catalysed by methionyl-tRNA formyltransferase: fmt (M8445_04865).
10-Formyltetrahydrofolate <=> Tetrahydrofolate. 10-Formyltetrahydrofolate + 5'-Phosphoribosylglycinamide <=> Tetrahydrofolate + 5'-Phosphoribosyl-N-formylglycinamide (R04325, EC 2.1.2.2). Catalysed by phosphoribosylglycinamide formyltransferase 1: M8445_11090.
10-Formyltetrahydrofolate <=> Tetrahydrofolate. 10-Formyltetrahydrofolate + 1-(5'-Phosphoribosyl)-5-amino-4-imidazolecarboxamide <=> Tetrahydrofolate + 1-(5'-Phosphoribosyl)-5-formamido-4-imidazolecarboxamide (R04560, EC 2.1.2.3). Catalysed by phosphoribosylaminoimidazolecarboxamide formyltransferase / IMP cyclohydrolase: purH (M8445_00765).
Folate => Tetrahydrofolate. Tetrahydrofolate + 2 NAD+ <=> Folate + 2 NADH + 2 H+ (R00937, EC 1.5.1.3). Catalysed by dihydrofolate reductase: M8445_04925.
Folate => Tetrahydrofolate. Tetrahydrofolate + 2 NADP+ <=> Folate + 2 NADPH + 2 H+ (R00940, EC 1.5.1.3). Catalysed by dihydrofolate reductase: M8445_04925.
Folate <=> Dihydrofolate. Dihydrofolate + NAD+ <=> Folate + NADH + H+ (R02235, EC 1.5.1.3). Catalysed by dihydrofolate reductase: M8445_04925.
Folate <=> Dihydrofolate. Dihydrofolate + NADP+ <=> Folate + NADPH + H+ (R02236, EC 1.5.1.3). Catalysed by dihydrofolate reductase: M8445_04925.

## Modules complete in this genome
Glycine cleavage system (M00621)
